1-deoxy-D-xylulose 5-phosphate biosynthesis in Actinomadura litoris

Class: Metabolic intermediate biosynthesis. Proteins placed by automatic annotation (unreviewed entries).

Sub-pathway: 1-deoxy-D-xylulose 5-phosphate from D-glyceraldehyde 3-phosphate and pyruvate
Step 1 of 1: 1-deoxy-D-xylulose-5-phosphate synthase (EC 2.2.1.7). Genes: dxs (GNZ18_06600, A0A7K1KW31), dxs (GNZ18_06290, A0A7K1KW77)
  D-glyceraldehyde 3-phosphate + pyruvate + H(+) = 1-deoxy-D-xylulose 5-phosphate + CO2 [RHEA:12605]
